A KEGG organism pathway
Organism: Acinetobacter shaoyimingii (Prokaryotes > Bacteria > other Gammaproteobacteria > Acinetobacter)
Genes are placed on KEGG's reference pathway by orthology. The organism may not use every step.

Genes
* recJ (G8E00_00960): single-stranded-DNA-specific exonuclease RecJ [K07462; EC 3.1.-.-]
* ssb (G8E00_01160): single-stranded DNA-binding protein [K03111]
* recF (G8E00_16275): DNA replication/repair protein RecF [K03629]
* recO (G8E00_06230): DNA repair protein RecO [K03584]
* recR (G8E00_07305): recombination protein RecR [K06187]
* recA (G8E00_08600): recombinase RecA [K03553]
* polA (G8E00_03365): DNA polymerase I [K02335; EC 2.7.7.7]
* ruvA (G8E00_10635): Holliday junction branch migration protein RuvA [K03550]
* ruvB (G8E00_10640): Holliday junction branch migration DNA helicase RuvB [K03551; EC 5.6.2.4]
* ruvC (G8E00_09210): crossover junction endodeoxyribonuclease RuvC [K01159; EC 3.1.21.10]
* recG (G8E00_02020): ATP-dependent DNA helicase RecG [K03655; EC 5.6.2.4]
* G8E00_01715: UvrD-helicase domain-containing protein [K03582; EC 3.1.11.5]
* G8E00_01710: exodeoxyribonuclease V subunit gamma [K03583; EC 3.1.11.5]
* recD (G8E00_01720): exodeoxyribonuclease V subunit alpha [K03581; EC 3.1.11.5]
* dnaE (G8E00_06800): DNA polymerase III subunit alpha [K02337; EC 2.7.7.7]
* G8E00_16280: DNA polymerase III subunit beta [K02338; EC 2.7.7.7]
* dnaX (G8E00_06955): DNA polymerase III subunit gamma/tau [K02343; EC 2.7.7.7]
* holA (G8E00_13560): DNA polymerase III subunit delta [K02340; EC 2.7.7.7]
* G8E00_09540: DNA polymerase III subunit delta' [K02341; EC 2.7.7.7]
* G8E00_09705: 3'-5' exonuclease [K02342; EC 2.7.7.7]
* dnaQ (G8E00_10910): DNA polymerase III subunit epsilon [K14159; EC 3.1.26.4, 2.7.7.7]
* G8E00_14960: DNA polymerase III subunit chi [K02339; EC 2.7.7.7]
* G8E00_01770: primosomal protein N' [K04066; EC 5.6.2.4]

The pathway described above: Homologous recombination - Acinetobacter shaoyimingii
KEGG pathway asha03440
Class: Genetic Information Processing > Replication and repair

Homologous recombination (HR) is essential for the accurate repair of DNA double-strand breaks (DSBs), potentially lethal lesions. HR takes place in the late S-G2 phase of the cell cycle and involves the generation of a single-stranded region of DNA, followed by strand invasion, formation of a Holliday junction, DNA synthesis using the intact strand as a template, branch migration and resolution. It is investigated that RecA/Rad51 family proteins play a central role. The breast cancer susceptibility protein Brca2 and the RecQ helicase BLM (Bloom syndrome mutated) are tumor suppressors that maintain genome integrity, at least in part, through HR.
